GMP biosynthesis in Capsicum annuum

Class: Purine metabolism. Proteins placed by automatic annotation (unreviewed entries).

Sub-pathway: GMP from XMP (L-Gln route)
Step 1 of 1: GMP synthase (glutamine-hydrolyzing) (EC 6.3.5.2). Genes: T459_00274 (A0A2G3ADR5)
  XMP + L-glutamine + ATP + H2O = GMP + L-glutamate + AMP + diphosphate + 2 H(+) [RHEA:11680]
